Cysteine and methionine metabolism - Pelagibacterium flavum
KEGG pathway pem00270
Organism: Pelagibacterium flavum (Prokaryotes > Bacteria > Alphaproteobacteria > Pelagibacterium)
Genes are placed on KEGG's reference pathway by orthology. The organism may not use every step.
Class: Metabolism > Amino acid metabolism

## Cysteine biosynthesis, serine => cysteine (module M00021, complete in this genome)
1) L-Serine <=> O-Acetyl-L-serine. L-Serine + Acetyl-CoA <=> O-Acetyl-L-serine + CoA (R00586, EC 2.3.1.30). Catalysed by serine O-acetyltransferase: cysE (OF122_08750).
2) O-Acetyl-L-serine + Hydrogen sulfide => L-Cysteine. O-Acetyl-L-serine + Hydrogen sulfide <=> L-Cysteine + Acetate (R00897, EC 2.5.1.47). Catalysed by cysteine synthase: OF122_11380.

## Methionine biosynthesis, aspartate => homoserine => methionine (module M00017, partly present)
1) L-Aspartate => 4-Phospho-L-aspartate. ATP + L-Aspartate <=> ADP + 4-Phospho-L-aspartate (R00480, EC 2.7.2.4). Catalysed by aspartate kinase: OF122_03365, OF122_18730.
2) 4-Phospho-L-aspartate => L-Aspartate 4-semialdehyde. L-Aspartate 4-semialdehyde + Orthophosphate + NADP+ <=> 4-Phospho-L-aspartate + NADPH + H+ (R02291, EC 1.2.1.11). Catalysed by aspartate-semialdehyde dehydrogenase: OF122_01135.
3) L-Aspartate 4-semialdehyde <=> L-Homoserine. L-Homoserine + NAD+ <=> L-Aspartate 4-semialdehyde + NADH + H+ (R01773, EC 1.1.1.3). Catalysed by homoserine dehydrogenase: OF122_11635. Alternatively: L-Homoserine + NADP+ <=> L-Aspartate 4-semialdehyde + NADPH + H+ (R01775, EC 1.1.1.3). Catalysed by homoserine dehydrogenase: OF122_11635.
4) L-Homoserine <=> O-Succinyl-L-homoserine. Succinyl-CoA + L-Homoserine <=> CoA + O-Succinyl-L-homoserine (R01777, EC 2.3.1.46). Catalysed by homoserine O-succinyltransferase/O-acetyltransferase: metA (OF122_08260).
5) O-Succinyl-L-homoserine => L-Cystathionine. Reaction R03260. No gene is listed for this step.
6) From the product of step 3: L-Homoserine => O-Phospho-L-homoserine. Reaction R01771. No gene is listed for this step.
7) O-Phospho-L-homoserine => L-Cystathionine. Reaction R13363. No gene is listed for this step.
8) L-Cystathionine => L-Homocysteine. L-Cystathionine + H2O <=> L-Homocysteine + Ammonia + Pyruvate (R01286, EC 4.4.1.13). Catalysed by cysteine-S-conjugate beta-lyase: metC (OF122_11415).
9) L-Homocysteine => L-Methionine. 5-Methyltetrahydrofolate + L-Homocysteine <=> Tetrahydrofolate + L-Methionine (R00946, EC 2.1.1.13). Catalysed by 5-methyltetrahydrofolate--homocysteine methyltransferase: metH (OF122_05430).

## Methionine degradation (module M00035, partly present)
1) L-Methionine => S-Adenosyl-L-methionine. Orthophosphate + Diphosphate + S-Adenosyl-L-methionine <=> ATP + L-Methionine + H2O (R00177, EC 2.5.1.6). Catalysed by S-adenosylmethionine synthetase: metK (OF122_19030).
2) S-Adenosyl-L-methionine => S-Adenosyl-L-homocysteine. S-Adenosyl-L-methionine + DNA cytosine <=> S-Adenosyl-L-homocysteine + 5-Methylcytosine in DNA (R04858, EC 2.1.1.37). Catalysed by DNA (cytosine-5)-methyltransferase 1: OF122_12840, OF122_13130.
3) S-Adenosyl-L-homocysteine => L-Homocysteine. S-Adenosyl-L-homocysteine + H2O <=> Adenosine + L-Homocysteine (R00192, EC 3.13.2.1). Catalysed by adenosylhomocysteinase: ahcY (OF122_19250).
4) L-Serine + L-Homocysteine => L-Cystathionine. Reaction R01290. No gene is listed for this step.

## Further reactions
  5'-Methylthioadenosine => S-Methyl-5-thio-D-ribose 1-phosphate. 5'-Methylthioadenosine + Orthophosphate <=> Adenine + S-Methyl-5-thio-D-ribose 1-phosphate (R01402, EC 2.4.2.28). Catalysed by purine-nucleoside/S-methyl-5'-thioadenosine phosphorylase / adenosine deaminase: pgeF (OF122_06005).
  L-Homoserine => O-Acetyl-L-homoserine. Acetyl-CoA + L-Homoserine <=> CoA + O-Acetyl-L-homoserine (R01776, EC 2.3.1.31). Catalysed by homoserine O-succinyltransferase/O-acetyltransferase: metA.
  2-Oxobutanoate <=> (S)-2-Aminobutanoate. (S)-2-Aminobutanoate + 2-Oxoglutarate <=> 2-Oxobutanoate + L-Glutamate (R10991, EC 2.6.1.42). Catalysed by branched-chain amino acid aminotransferase: OF122_06060.
  (S)-2-Aminobutanoate => gamma-L-Glutamyl-L-2-aminobutyrate. ATP + L-Glutamate + (S)-2-Aminobutanoate <=> ADP + Orthophosphate + gamma-L-Glutamyl-L-2-aminobutyrate (R10993, EC 6.3.2.2). Catalysed by glutamate---cysteine ligase: OF122_15965.
  gamma-L-Glutamyl-L-2-aminobutyrate => Ophthalmate. ATP + gamma-L-Glutamyl-L-2-aminobutyrate + Glycine <=> ADP + Orthophosphate + Ophthalmate (R10994, EC 6.3.2.3). Catalysed by glutathione synthase: gshB (OF122_00375).
  O-Succinyl-L-homoserine => L-Homocysteine. O-Succinyl-L-homoserine + Hydrogen sulfide <=> L-Homocysteine + Succinate (R01288, EC 2.5.1.-). Catalysed by O-succinylhomoserine sulfhydrylase: metZ (OF122_16710).
  L-Cysteine <=> Pyruvate. L-Cysteine + H2O <=> Hydrogen sulfide + Pyruvate + Ammonia (R00782, EC 4.4.1.13). Catalysed by cysteine-S-conjugate beta-lyase: metC.
  3-Sulfino-L-alanine => 3-Sulfinylpyruvate. 3-Sulfino-L-alanine + 2-Oxoglutarate <=> 3-Sulfinylpyruvate + L-Glutamate (R02619, EC 2.6.1.1). Catalysed by aspartate aminotransferase: OF122_06260, OF122_18335; aspartate aminotransferase: OF122_16230.
  Mercaptopyruvate => Pyruvate. Mercaptopyruvate + Thioredoxin <=> Hydrogen sulfide + Pyruvate + Thioredoxin disulfide (R03105, EC 2.8.1.2). Catalysed by thiosulfate/3-mercaptopyruvate sulfurtransferase: sseA (OF122_05570), OF122_14755.
  L-Cysteine <=> Mercaptopyruvate. L-Cysteine + 2-Oxoglutarate <=> Mercaptopyruvate + Glutamate (R00896, EC 2.6.1.1). Catalysed by aspartate aminotransferase: OF122_06260, OF122_18335; aspartate aminotransferase: OF122_16230.
  L-Cysteate <=> 3-Sulfopyruvate. L-Cysteate + 2-Oxoglutarate <=> 3-Sulfopyruvate + L-Glutamate (R02433, EC 2.6.1.1). Catalysed by aspartate aminotransferase: OF122_06260, OF122_18335; aspartate aminotransferase: OF122_16230.
  L-Cysteine <=> D-Cysteine (R00903, EC 5.1.1.10). Catalysed by amino-acid racemase: OF122_01315.
  L-Cystine => Thiocysteine. L-Cystine + H2O <=> Pyruvate + Ammonia + Thiocysteine (R02408, EC 4.4.1.13). Catalysed by cysteine-S-conjugate beta-lyase: metC.
  L-Serine => Dehydroalanine. L-Serine <=> Dehydroalanine + H2O (R00590, EC 4.3.1.17). Catalysed by L-serine dehydratase: OF122_04690.
  O-Phospho-L-serine <=> 3-Phosphonooxypyruvate. O-Phospho-L-serine + 2-Oxoglutarate <=> 3-Phosphonooxypyruvate + L-Glutamate (R04173, EC 2.6.1.52). Catalysed by phosphoserine aminotransferase: OF122_04625.
  3-Phosphonooxypyruvate <=> 3-Phospho-D-glycerate. 3-Phospho-D-glycerate + NAD+ <=> 3-Phosphonooxypyruvate + NADH + H+ (R01513, EC 1.1.1.95). Catalysed by D-3-phosphoglycerate dehydrogenase / 2-oxoglutarate reductase: serA (OF122_04630).
  O-Phospho-L-serine => L-Cysteine. O-Phospho-L-serine + Hydrogen sulfide <=> L-Cysteine + Orthophosphate (R07274, EC 2.5.1.47). Catalysed by cysteine synthase: OF122_11380.
  (2R)-3-Sulfolactate <=> 3-Sulfopyruvate. (2R)-3-Sulfolactate + NAD+ <=> 3-Sulfopyruvate + NADH + H+ (R07136, EC 1.1.1.37). Catalysed by malate dehydrogenase: mdh (OF122_01225).

## Modules complete in this genome
  Cysteine biosynthesis, serine => cysteine (M00021)
